Chorismate biosynthesis in Halalkalibacter wakoensis JCM 9140

Class: Metabolic intermediate biosynthesis. Proteins placed by automatic annotation (unreviewed entries).

Sub-pathway: chorismate from D-erythrose 4-phosphate and phosphoenolpyruvate
Step 2 of 7: 3-dehydroquinate synthase (EC 4.2.3.4). Genes: aroB (JCM9140_1049, W4Q127)
  7-phospho-2-dehydro-3-deoxy-D-arabino-heptonate = 3-dehydroquinate + phosphate [RHEA:21968]
Step 3 of 7: 3-dehydroquinate dehydratase (EC 4.2.1.10). Genes: aroD (JCM9140_2633, W4Q4C0)
  3-dehydroquinate = 3-dehydroshikimate + H2O [RHEA:21096]
Step 4 of 7: shikimate dehydrogenase (NADP(+)) (EC 1.1.1.25). Genes: aroE (JCM9140_3205, W4Q515)
  shikimate + NADP(+) = 3-dehydroshikimate + NADPH + H(+) [RHEA:17737]
Step 5 of 7: shikimate kinase (EC 2.7.1.71). Genes: aroK (JCM9140_4665, W4Q8Y0)
  shikimate + ATP = 3-phosphoshikimate + ADP + H(+) [RHEA:13121]
Step 6 of 7: 3-phosphoshikimate 1-carboxyvinyltransferase (EC 2.5.1.19). Genes: aroA (JCM9140_1038, W4Q029)
  3-phosphoshikimate + phosphoenolpyruvate = 5-O-(1-carboxyvinyl)-3-phosphoshikimate + phosphate [RHEA:21256]
Step 7 of 7: chorismate synthase (EC 4.2.3.5). Genes: aroC (JCM9140_1050, W4PZH4)
  5-O-(1-carboxyvinyl)-3-phosphoshikimate = chorismate + phosphate [RHEA:21020]
